Ubiquinone biosynthesis in Thalassospira xiamenensis M-5 DSM 17429

Genome GCF_000300235.2 (Alphaproteobacteria); 6 of 9 orthologous groups present.

- UbiA, 4-hydroxybenzoate polyprenyltransferase (COG0382; EC 2.5.1.39): TH3_RS03195 (WP_233421831.1, 298 aa)
- UbiD, 3-polyprenyl-4-hydroxybenzoate decarboxylase catalytic subunit (COG0043; EC 4.1.1.98): TH3_RS03170 (WP_007091211.1, 508 aa)
- UbiX, 3-polyprenyl-4-hydroxybenzoate decarboxylase partner subunit (COG0163; EC 2.5.1.129): TH3_RS14830 (WP_007091086.1, 205 aa)
- UbiH, 2-polyprenyl-6-methoxyphenol hydroxylase (COG0654; EC 1.14.13.240): TH3_RS03625 (WP_007091310.1, 378 aa), TH3_RS07630 (WP_007091818.1, 396 aa), TH3_RS11305 (WP_007089292.1, 390 aa), TH3_RS14260 (WP_007090665.1, 768 aa), TH3_RS19230 (WP_007088726.1, 408 aa)
- AarF, Probable protein kinase of UbiI (COG0661): TH3_RS00605 (WP_037989415.1, 519 aa), TH3_RS14925 (WP_007091105.1, 459 aa)
- UbiG, 2-polyprenyl-6-hydroxyphenol methylase (COG2227; EC 2.1.1.222): TH3_RS00060 (WP_007088323.1, 207 aa), TH3_RS15020 (WP_007091124.1, 254 aa), TH3_RS16980 (WP_233421889.1, 282 aa), TH3_RS18965 (WP_007088776.1, 421 aa)
Not found in this genome: UbiC (COG3161), COQ7 (COG2941), COQ4 (COG5031)
